Peptidyl-diphthamide biosynthesis in Catenaria anguillulae PL171

Class: Protein modification. Proteins placed by automatic annotation (unreviewed entries).

Member: 2-(3-amino-3-carboxypropyl)histidine synthase (EC 2.5.1.108). Genes: BCR44DRAFT_55592 (A0A1Y2I3R6)
  L-histidyl-[translation elongation factor 2] + S-adenosyl-L-methionine = 2-[(3S)-amino-3-carboxypropyl]-L-histidyl-[translation elongation factor 2] + S-methyl-5'-thioadenosine + H(+) [RHEA:36783]
Member: diphthine methyl ester synthase (EC 2.1.1.314). Genes: BCR44DRAFT_1438250 (A0A1Y2HG59)
  2-[(3S)-amino-3-carboxypropyl]-L-histidyl-[translation elongation factor 2] + 4 S-adenosyl-L-methionine = diphthine methyl ester-[translation elongation factor 2] + 4 S-adenosyl-L-homocysteine + 3 H(+) [RHEA:42652]
Member. Genes: BCR44DRAFT_120298 (A0A1Y2HZX8)
  2 [3Fe-4S](0)-[protein] + 2 Fe(2+)-[Dph3] + NADH = 2 [4Fe-4S](1+)-[protein] + 2 [Dph3] + NAD(+) + H(+) [RHEA:71239]
  [3Fe-4S](1+)-[protein] + Fe(2+)-[Dph3] = [3Fe-4S](0)-[protein] + Fe(3+)-[Dph3] [RHEA:71235]
Other members. Genes: BCR44DRAFT_1425314 (A0A1Y2I2Y1)
